Organism: Primorskyibacter flagellatus. Proteins placed by automatic annotation (unreviewed entries).

Other members. Genes: lspA (SAMN06295998_103190, A0A1W2APR3)

Pathway: lipoprotein biosynthesis (signal peptide cleavage) (protein modification) in Primorskyibacter flagellatus.
